Intra-Golgi and retrograde Golgi-to-ER traffic

Organism: Bos taurus
Source: Reactome R-BTA-6811442

Inferred computationally, by protein orthology, from the curated human pathway; names of forms and residue numbers follow that pathway's proteins.

PMID: 24068461, 16157178, 21436057, 12121415, 11756463, 25343031, 25233431, 19575639, 22013193, 23839779, 21421921

Parent pathway: Membrane Trafficking
Sub-pathways:
- Retrograde transport at the Trans-Golgi-Network
- Golgi-to-ER retrograde transport
- Intra-Golgi traffic

Members (sub-pathways included) (114): A0A3Q1M9K7, A0A3Q1MUW5, ACTR10, ACTR1A, AGPAT3, ARCN1, ARF1, ARF3, ARF4, ARF5, ARFGAP1, ARFGAP2, ARFGAP3, ARFIP2, ARFRP1, ARL1, BET1L, BICD1, BICD2, COG1, COG2, COG3, COG4, COG5, COG6, COG7, COG8, COPA, COPB1, COPB2, COPE, COPG1, COPG2, COPZ1, COPZ2, CYTH1, CYTH3, CYTH4, DCTN1, DCTN2, DCTN3, DCTN4, DCTN6, DYNC1H1, DYNC1I1, DYNC1LI1, DYNC1LI2, DYNLL1, DYNLL2, F1N353, F6RJ01, G5E666, GALNT1, GALNT2, GBF1, GCC1, GCC2, GOLGA1, GOLGA4, GOSR1, GOSR2, IGF2R, KDELR1, KDELR2, KDELR3, M6PR, NAPA, NAPB, NAPG, NSF, PAFAH1B1, PAFAH1B2, PAFAH1B3, PLA2G4A, PLA2G6, PLIN3, RAB18, RAB1B, RAB30, RAB33B, RAB36, RAB39A, RAB3GAP1, RAB3GAP2, RAB6A, RAB6B, RAB9A, RAB9B, RABEPK, RGP1, RHOBTB3, RIC1, SNAP29, STX10, STX16, STX18, STX5, STX6, SURF4, SYS1, TMED10, TMED3, TMED7, TMED9, TMF1, USE1, VAMP4, VPS45, VPS51, VPS52, VPS53, VPS54, VTI1A, YKT6